Organism: Olea europaea
Source: MapMan bin assignment (PLAZA 5.0)

Genes assigned to this bin (8):
Oeu024030.1, Oeu061710.1, Oeu030401.1, Oeu055745.1, Oeu008571.1, Oeu018116.2, Oeu037717.1, Oeu008572.1

MapMan bin: RNA biosynthesis > transcriptional regulation > transcription factor (SRS)
Identifier: 15.5.45
Parent bin: RNA biosynthesis > transcriptional regulation
